Aminoacyl-tRNA biosynthesis - Corynebacterium felinum
KEGG pathway cfeu00970
Organism: Corynebacterium felinum (Prokaryotes > Bacteria > Actinomycetota > Corynebacterium)
The steps and any description are KEGG's general ones. This genome's genes are matched to them by orthology.
Class: Genetic Information Processing > Translation

Reactions:
  L-Tyrosine => L-Tyrosyl-tRNA(Tyr). ATP + L-Tyrosine + tRNA(Tyr) <=> AMP + Diphosphate + L-Tyrosyl-tRNA(Tyr) (R02918, EC 6.1.1.1). Catalysed by tyrosyl-tRNA synthetase: tyrS (CFELI_06345).
  L-Alanine => L-Alanyl-tRNA. ATP + L-Alanine + tRNA(Ala) <=> AMP + Diphosphate + L-Alanyl-tRNA (R03038, EC 6.1.1.7). Catalysed by alanyl-tRNA synthetase: alaS (CFELI_07545).
  L-Arginine => L-Arginyl-tRNA(Arg). ATP + L-Arginine + tRNA(Arg) <=> AMP + Diphosphate + L-Arginyl-tRNA(Arg) (R03646, EC 6.1.1.19). Catalysed by arginyl-tRNA synthetase: argS (CFELI_05175).
  L-Asparaginyl-tRNA(Asn) => L-Aspartyl-tRNA(Asn). L-Asparaginyl-tRNA(Asn) + L-Glutamate + Orthophosphate + ADP <=> L-Aspartyl-tRNA(Asn) + L-Glutamine + ATP + H2O (R04212, EC 6.3.5.6). Catalysed by aspartyl-tRNA(Asn)/glutamyl-tRNA(Gln) amidotransferase subunit A: gatA1 (CFELI_05415); aspartyl-tRNA(Asn)/glutamyl-tRNA(Gln) amidotransferase subunit B: gatB (CFELI_05515); aspartyl-tRNA(Asn)/glutamyl-tRNA(Gln) amidotransferase subunit C: gatC (CFELI_05410).
  L-Cysteine => L-Cysteinyl-tRNA(Cys). ATP + L-Cysteine + tRNA(Cys) <=> AMP + Diphosphate + L-Cysteinyl-tRNA(Cys) (R03650, EC 6.1.1.16). Catalysed by cysteinyl-tRNA synthetase: cysS (CFELI_11930).
  Glutaminyl-tRNA => L-Glutamyl-tRNA(Gln). Glutaminyl-tRNA + L-Glutamate + Orthophosphate + ADP <=> L-Glutamyl-tRNA(Gln) + L-Glutamine + ATP + H2O (R03905, EC 6.3.5.7). Catalysed by aspartyl-tRNA(Asn)/glutamyl-tRNA(Gln) amidotransferase subunit A: gatA1; aspartyl-tRNA(Asn)/glutamyl-tRNA(Gln) amidotransferase subunit B: gatB; aspartyl-tRNA(Asn)/glutamyl-tRNA(Gln) amidotransferase subunit C: gatC.
  Glycine => Glycyl-tRNA(Gly). ATP + Glycine + tRNA(Gly) <=> AMP + Diphosphate + Glycyl-tRNA(Gly) (R03654, EC 6.1.1.14). Catalysed by glycyl-tRNA synthetase: glyQS (CFELI_10215).
  L-Histidine => L-Histidyl-tRNA(His). ATP + L-Histidine + tRNA(His) <=> AMP + Diphosphate + L-Histidyl-tRNA(His) (R03655, EC 6.1.1.21). Catalysed by histidyl-tRNA synthetase: hisS1 (CFELI_00700), hisS2 (CFELI_00720), hisS3 (CFELI_07620).
  L-Isoleucine => L-Isoleucyl-tRNA(Ile). ATP + L-Isoleucine + tRNA(Ile) <=> AMP + Diphosphate + L-Isoleucyl-tRNA(Ile) (R03656, EC 6.1.1.5). Catalysed by isoleucyl-tRNA synthetase: ileS (CFELI_09285).
  L-Leucine => L-Leucyl-tRNA. ATP + L-Leucine + tRNA(Leu) <=> AMP + Diphosphate + L-Leucyl-tRNA (R03657, EC 6.1.1.4). Catalysed by leucyl-tRNA synthetase: leuS (CFELI_14120).
  L-Lysine => L-Lysyl-tRNA. ATP + L-Lysine + tRNA(Lys) <=> AMP + Diphosphate + L-Lysyl-tRNA (R03658, EC 6.1.1.6). Catalysed by lysyl-tRNA synthetase, class II: lysS (CFELI_12050).
  L-Methionine => L-Methionyl-tRNA. ATP + L-Methionine + tRNA(Met) <=> AMP + Diphosphate + L-Methionyl-tRNA (R03659, EC 6.1.1.10). Catalysed by methionyl-tRNA synthetase: metG (CFELI_04025).
  L-Methionyl-tRNA + 10-Formyltetrahydrofolate <=> Tetrahydrofolate + N-Formylmethionyl-tRNA (R03940, EC 2.1.2.9). Catalysed by methionyl-tRNA formyltransferase: fmt (CFELI_07395).
  L-Phenylalanine => L-Phenylalanyl-tRNA(Phe). ATP + L-Phenylalanine + tRNA(Phe) <=> AMP + Diphosphate + L-Phenylalanyl-tRNA(Phe) (R03660, EC 6.1.1.20). Catalysed by phenylalanyl-tRNA synthetase alpha chain: pheS (CFELI_06215); phenylalanyl-tRNA synthetase beta chain: pheT (CFELI_06220).
  L-Proline => L-Prolyl-tRNA(Pro). ATP + L-Proline + tRNA(Pro) <=> AMP + Diphosphate + L-Prolyl-tRNA(Pro) (R03661, EC 6.1.1.15). Catalysed by prolyl-tRNA synthetase: proS (CFELI_08430).
  L-Serine => L-Seryl-tRNA(Ser). ATP + L-Serine + tRNA(Ser) <=> AMP + Diphosphate + L-Seryl-tRNA(Ser) (R03662, EC 6.1.1.11). Catalysed by seryl-tRNA synthetase: serS (CFELI_13305).
  L-Threonine => L-Threonyl-tRNA(Thr). ATP + L-Threonine + tRNA(Thr) <=> AMP + Diphosphate + L-Threonyl-tRNA(Thr) (R03663, EC 6.1.1.3). Catalysed by threonyl-tRNA synthetase: thrS (CFELI_07770).
  L-Tryptophan => L-Tryptophanyl-tRNA(Trp). ATP + L-Tryptophan + tRNA(Trp) <=> AMP + Diphosphate + L-Tryptophanyl-tRNA(Trp) (R03664, EC 6.1.1.2). Catalysed by tryptophanyl-tRNA synthetase: trpS (CFELI_02755).
  L-Valine => L-Valyl-tRNA(Val). ATP + L-Valine + tRNA(Val) <=> AMP + Diphosphate + L-Valyl-tRNA(Val) (R03665, EC 6.1.1.9). Catalysed by valyl-tRNA synthetase: valS (CFELI_10970).
  L-Aspartate => L-Aspartyl-tRNA(Asp). tRNA(Asp) + L-Aspartate + ATP <=> L-Aspartyl-tRNA(Asp) + Diphosphate + AMP (R05577, EC 6.1.1.12). Catalysed by aspartyl-tRNA synthetase: aspS (CFELI_07560).
  L-Glutamate => L-Glutamyl-tRNA(Glu). tRNA(Glu) + L-Glutamate + ATP <=> L-Glutamyl-tRNA(Glu) + Diphosphate + AMP (R05578, EC 6.1.1.17). Catalysed by glutamyl-tRNA synthetase: gluQ (CFELI_00885), gltX (CFELI_05685).
  L-Serine => L-Seryl-tRNA(Sec). ATP + L-Serine + tRNA(Sec) <=> AMP + Diphosphate + L-Seryl-tRNA(Sec) (R08218, EC 6.1.1.11). Catalysed by seryl-tRNA synthetase: serS.

Other genes on the map:
  CFELI_01545: tRNA-Trp [K14235]
  CFELI_01530: tRNA-Tyr [K14236]
